# Cysteine and methionine metabolism - Halanaeroarchaeum sp. HSR-CO
KEGG pathway hahs00270
Organism: Halanaeroarchaeum sp. HSR-CO (Prokaryotes > Archaea > Methanobacteriota > Halanaeroarchaeum)
The steps and any description are KEGG's general ones. This genome's genes are matched to them by orthology.
Class: Metabolism > Amino acid metabolism

Cysteine and methionine are sulfur-containing amino acids. Cysteine is synthesized from serine through different pathways in different organism groups. In bacteria and plants, cysteine is converted from serine (via acetylserine) by transfer of hydrogen sulfide. In animals, methionine-derived homocysteine is used as sulfur source and its condensation product with serine (cystathionine) is converted to cysteine. Cysteine is metabolized to pyruvate in multiple routes. Methionine is an essential amino acid, which animals cannot synthesize. In bacteria and plants, methionine is synthesized from aspartate. S-Adenosylmethionine (SAM), synthesized from methionine and ATP, is a methyl group donor in many important transfer reactions including DNA methylation for regulation of gene expression. SAM may also be used to regenerate methionine in the methionine salvage pathway.

[Cysteine biosynthesis, serine => cysteine (module M00021, complete in this genome)]
1) L-Serine <=> O-Acetyl-L-serine. L-Serine + Acetyl-CoA <=> O-Acetyl-L-serine + CoA (R00586, EC 2.3.1.30). Catalysed by serine O-acetyltransferase: cysE (HSRCO_1630).
2) O-Acetyl-L-serine + Hydrogen sulfide => L-Cysteine. O-Acetyl-L-serine + Hydrogen sulfide <=> L-Cysteine + Acetate (R00897, EC 2.5.1.47). Catalysed by cysteine synthase: cysK (HSRCO_1631), cysK2 (HSRCO_2121).

[Methionine biosynthesis, aspartate => homoserine => methionine (module M00017, partly present)]
1) L-Aspartate => 4-Phospho-L-aspartate. ATP + L-Aspartate <=> ADP + 4-Phospho-L-aspartate (R00480, EC 2.7.2.4). Catalysed by aspartate kinase: lysC (HSRCO_0007).
2) 4-Phospho-L-aspartate => L-Aspartate 4-semialdehyde. L-Aspartate 4-semialdehyde + Orthophosphate + NADP+ <=> 4-Phospho-L-aspartate + NADPH + H+ (R02291, EC 1.2.1.11). Catalysed by aspartate-semialdehyde dehydrogenase: asd (HSRCO_2248).
3) L-Aspartate 4-semialdehyde <=> L-Homoserine. L-Homoserine + NAD+ <=> L-Aspartate 4-semialdehyde + NADH + H+ (R01773, EC 1.1.1.3). Catalysed by homoserine dehydrogenase: thrA (HSRCO_0555). Alternatively: L-Homoserine + NADP+ <=> L-Aspartate 4-semialdehyde + NADPH + H+ (R01775, EC 1.1.1.3). Catalysed by homoserine dehydrogenase: thrA.
4) L-Homoserine <=> O-Succinyl-L-homoserine. Succinyl-CoA + L-Homoserine <=> CoA + O-Succinyl-L-homoserine (R01777, EC 2.3.1.46). Catalysed by homoserine O-acetyltransferase/O-succinyltransferase: met2 (HSRCO_2868).
5) O-Succinyl-L-homoserine => L-Cystathionine. Reaction R03260. No gene is listed for this step.
6) From the product of step 3: L-Homoserine => O-Phospho-L-homoserine. ATP + L-Homoserine <=> ADP + O-Phospho-L-homoserine (R01771, EC 2.7.1.39). Catalysed by homoserine kinase: thrB (HSRCO_2488).
7) O-Phospho-L-homoserine => L-Cystathionine. Reaction R13363. No gene is listed for this step.
8) L-Cystathionine => L-Homocysteine. Reaction R01286. No gene is listed for this step.
9) L-Homocysteine => L-Methionine. 5-Methyltetrahydropteroyltri-L-glutamate + L-Homocysteine <=> Tetrahydropteroyltri-L-glutamate + L-Methionine (R04405, EC 2.1.1.14). Catalysed by 5-methyltetrahydropteroyltriglutamate--homocysteine methyltransferase: metE (HSRCO_2011), metE2 (HSRCO_2012).

[Methionine degradation (module M00035, partly present)]
1) L-Methionine => S-Adenosyl-L-methionine. Orthophosphate + Diphosphate + S-Adenosyl-L-methionine <=> ATP + L-Methionine + H2O (R00177, EC 2.5.1.6). Catalysed by S-adenosylmethionine synthetase: metK (HSRCO_2118).
2) S-Adenosyl-L-methionine => S-Adenosyl-L-homocysteine. Reaction R04858. No gene is listed for this step.
3) S-Adenosyl-L-homocysteine => L-Homocysteine. S-Adenosyl-L-homocysteine + H2O <=> Adenosine + L-Homocysteine (R00192, EC 3.13.2.1). Catalysed by adenosylhomocysteinase: sam1 (HSRCO_2724).
4) L-Serine + L-Homocysteine => L-Cystathionine. Reaction R01290. No gene is listed for this step.

[Further reactions]
5'-Methylthioadenosine => S-Methyl-5-thio-D-ribose 1-phosphate. 5'-Methylthioadenosine + Orthophosphate <=> Adenine + S-Methyl-5-thio-D-ribose 1-phosphate (R01402, EC 2.4.2.28). Catalysed by 5'-methylthioadenosine phosphorylase: pnp (HSRCO_0996).
L-Cystathionine <=> L-Cysteine. L-Cystathionine + H2O <=> L-Cysteine + Ammonia + 2-Oxobutanoate (R01001, EC 4.4.1.1). Catalysed by cystathionine gamma-lyase: metC (HSRCO_0863).
Methanethiol => L-Methionine. O-Acetyl-L-homoserine + Methanethiol <=> L-Methionine + Acetate (R00651, EC 2.5.1.49). Catalysed by O-acetylhomoserine (thiol)-lyase: met17 (HSRCO_0244).
5'-Methylthioadenosine => 5'-S-Methyl-5'-thioinosine. 5'-Methylthioadenosine + H2O <=> 5'-S-Methyl-5'-thioinosine + Ammonia (R09660, EC 3.5.4.31). Catalysed by 5-methylthioadenosine/S-adenosylhomocysteine deaminase: ssnA2 (HSRCO_2723).
S-Inosyl-L-homocysteine => S-Adenosyl-L-homocysteine. S-Adenosyl-L-homocysteine + H2O <=> S-Inosyl-L-homocysteine + Ammonia (R00193, EC 3.5.4.28). Catalysed by 5-methylthioadenosine/S-adenosylhomocysteine deaminase: ssnA2.
L-Homoserine => O-Acetyl-L-homoserine. Acetyl-CoA + L-Homoserine <=> CoA + O-Acetyl-L-homoserine (R01776, EC 2.3.1.31). Catalysed by homoserine O-acetyltransferase/O-succinyltransferase: met2.
O-Acetyl-L-homoserine => L-Homocysteine. O-Acetyl-L-homoserine + Hydrogen sulfide <=> L-Homocysteine + Acetate (R01287, EC 2.5.1.49). Catalysed by O-acetylhomoserine (thiol)-lyase: met17.
O-Acetyl-L-homoserine => L-Homocysteine. O-Acetyl-L-homoserine + Thiosulfate + Thioredoxin + H+ <=> L-Homocysteine + Sulfite + Thioredoxin disulfide + Acetate (R02026). Catalysed by O-acetylhomoserine (thiol)-lyase: met17.
2-Oxobutanoate <=> (S)-2-Aminobutanoate. (S)-2-Aminobutanoate + 2-Oxoglutarate <=> 2-Oxobutanoate + L-Glutamate (R10991, EC 2.6.1.42). Catalysed by branched-chain amino acid aminotransferase: ilvE (HSRCO_0356).
L-Cysteine <=> Pyruvate. L-Cysteine + H2O <=> Hydrogen sulfide + Pyruvate + Ammonia (R00782, EC 4.4.1.1). Catalysed by cystathionine gamma-lyase: metC.
3-Sulfino-L-alanine => 3-Sulfinylpyruvate. 3-Sulfino-L-alanine + 2-Oxoglutarate <=> 3-Sulfinylpyruvate + L-Glutamate (R02619, EC 2.6.1.1). Catalysed by aspartate aminotransferase: HSRCO_0893, HSRCO_1118, HSRCO_1311.
Mercaptopyruvate => 3-Mercaptolactate. 3-Mercaptolactate + NAD+ <=> Mercaptopyruvate + NADH + H+ (R03104, EC 1.1.1.27). Catalysed by L-lactate dehydrogenase: mdh2 (HSRCO_0217).
Mercaptopyruvate => Pyruvate. Mercaptopyruvate + Thioredoxin <=> Hydrogen sulfide + Pyruvate + Thioredoxin disulfide (R03105, EC 2.8.1.2). Catalysed by thiosulfate/3-mercaptopyruvate sulfurtransferase: sseA (HSRCO_0301).
L-Cysteine <=> Mercaptopyruvate. L-Cysteine + 2-Oxoglutarate <=> Mercaptopyruvate + Glutamate (R00896, EC 2.6.1.1). Catalysed by aspartate aminotransferase: HSRCO_0893, HSRCO_1118, HSRCO_1311.
L-Cysteate <=> 3-Sulfopyruvate. L-Cysteate + 2-Oxoglutarate <=> 3-Sulfopyruvate + L-Glutamate (R02433, EC 2.6.1.1). Catalysed by aspartate aminotransferase: HSRCO_0893, HSRCO_1118, HSRCO_1311.
D-Cysteine => Pyruvate. D-Cysteine + H2O <=> Hydrogen sulfide + Ammonia + Pyruvate (R01874, EC 4.4.1.15). Catalysed by D-cysteine desulfhydrase: acd (HSRCO_1834).
L-Cystine => Thiocysteine. L-Cystine + H2O <=> Pyruvate + Ammonia + Thiocysteine (R02408, EC 4.4.1.1). Catalysed by cystathionine gamma-lyase: metC.
3-Phosphonooxypyruvate <=> 3-Phospho-D-glycerate. 3-Phospho-D-glycerate + NAD+ <=> 3-Phosphonooxypyruvate + NADH + H+ (R01513, EC 1.1.1.95). Catalysed by D-3-phosphoglycerate dehydrogenase / 2-oxoglutarate reductase: serA (HSRCO_0029), serA4 (HSRCO_1802), serA6 (HSRCO_2866).
O-Phospho-L-serine => L-Cysteine. O-Phospho-L-serine + Hydrogen sulfide <=> L-Cysteine + Orthophosphate (R07274, EC 2.5.1.47). Catalysed by cysteine synthase: cysK, cysK2.
(2R)-3-Sulfolactate <=> 3-Sulfopyruvate. (2R)-3-Sulfolactate + NAD+ <=> 3-Sulfopyruvate + NADH + H+ (R07136, EC 1.1.1.37). Catalysed by malate dehydrogenase: mdh (HSRCO_0084).

[Compounds on the reference map, across all species]
S-Adenosyl-L-methionine; S-Adenosyl-L-homocysteine; Pyruvate; L-Alanine; L-Aspartate; Glutathione; Sulfate; L-Serine; L-Methionine; Sulfite; L-Cysteine; 2-Oxobutanoate; L-Homocysteine; 5'-Methylthioadenosine; 3-Phospho-D-glycerate; L-Homoserine; Hydrogen sulfide; Methanethiol; L-Aspartate 4-semialdehyde; L-Cystine; L-Cysteate; 3-Sulfino-L-alanine; D-Cysteine; Mercaptopyruvate; O-Acetyl-L-serine; O-Phospho-L-serine; O-Acetyl-L-homoserine; O-Phospho-L-homoserine; O-Succinyl-L-homoserine; S-Adenosylmethioninamine; 4-Methylthio-2-oxobutanoic acid; 1-Aminocyclopropane-1-carboxylate; L-Homocystine; Thiocysteine; Dehydroalanine; L-Cystathionine; (S)-2-Aminobutanoate; L-Methionine S-oxide; 4-Phospho-L-aspartate; 5-Methylthio-D-ribose; N-Formylmethionine; 3-Phosphonooxypyruvate; S-Inosyl-L-homocysteine; S-Ribosyl-L-homocysteine; S-Methyl-5-thio-D-ribose 1-phosphate; S-Methyl-5-thio-D-ribulose 1-phosphate; Nicotianamine; Aminoacyl-L-methionine; S-Glutathionyl-L-cysteine; 3-Sulfinylpyruvate; 3-Sulfopyruvate; 3-Mercaptolactate; S-Sulfo-L-cysteine; Ethylene; 3-(Methylthio)propanoate; Sulfur dioxide; 1-Deoxy-D-xylulose 5-phosphate; HSO3-; (S)-3-Sulfolactate; (2R)-3-Sulfolactate; 1,2-Dihydroxy-5-(methylthio)pent-1-en-3-one; 2,3-Diketo-5-methylthiopentyl-1-phosphate; 2-Hydroxy-3-keto-5-methylthiopentenyl-1-phosphate; N-Acyl-L-homoserine lactone; 5'-S-Methyl-5'-thioinosine; gamma-L-Glutamyl-L-2-aminobutyrate; Ophthalmate; S-Methyl-1-thio-D-xylulose 5-phosphate

[Modules complete in this genome]
Cysteine biosynthesis, serine => cysteine (M00021)

[Related pathways]
Glycolysis / Gluconeogenesis; Alanine, aspartate and glutamate metabolism; Glycine, serine and threonine metabolism; Valine, leucine and isoleucine biosynthesis; Taurine and hypotaurine metabolism; Glutathione metabolism; Pyruvate metabolism; Propanoate metabolism; Pantothenate and CoA biosynthesis; Terpenoid backbone biosynthesis; Sulfur metabolism
